MapMan bin: Photosynthesis > photophosphorylation > photosystem II > photosynthetic acclimation > non-photochemical quenching (NPQ) > qE/qZ-type quenching > xanthophyll cycle > violaxanthin de-epoxidase (VDE)
Species: Lupinus albus
Database: MapMan bin assignment (PLAZA 5.0)
Identifier: 1.1.1.5.3.1.2.1
Parent bin: Photosynthesis > photophosphorylation > photosystem II > photosynthetic acclimation > non-photochemical quenching (NPQ) > qE/qZ-type quenching > xanthophyll cycle

Genes assigned to this bin (1):
- Lalb_Chr18g0044221
